Alanine, aspartate and glutamate metabolism - Lemur catta (Ring-tailed lemur)
KEGG pathway lcat00250
Organism: Lemur catta (Ring-tailed lemur) (Eukaryotes > Animals > Mammals > Primates)
The steps and any description are KEGG's general ones. This genome's genes are matched to them by orthology.
Class: Metabolism > Amino acid metabolism

[GABA (gamma-Aminobutyrate) shunt (module M00027, complete in this genome)]
1) L-Glutamate => 4-Aminobutanoate. L-Glutamate <=> 4-Aminobutanoate + CO2 (R00261, EC 4.1.1.15). Catalysed by glutamate decarboxylase: 123621729, GAD2 (123626227).
2) 4-Aminobutanoate <=> Succinate semialdehyde. 4-Aminobutanoate + 2-Oxoglutarate <=> Succinate semialdehyde + L-Glutamate (R01648, EC 2.6.1.19). Catalysed by 4-aminobutyrate aminotransferase / (S)-3-amino-2-methylpropionate transaminase: ABAT (123632357).
3) Succinate semialdehyde => Succinate. Succinate semialdehyde + NAD+ + H2O <=> Succinate + NADH + H+ (R00713, EC 1.2.1.24). Catalysed by succinate-semialdehyde dehydrogenase: ALDH5A1 (123638335).

[Further reactions]
- L-Glutamate <=> Ammonia + 2-Oxoglutarate. L-Glutamate + NAD+ + H2O <=> 2-Oxoglutarate + Ammonia + NADH + H+ (R00243, EC 1.4.1.3). Catalysed by glutamate dehydrogenase (NAD(P)+): GLUD1 (123650306).
- L-Glutamate <=> Ammonia + 2-Oxoglutarate. L-Glutamate + NADP+ + H2O <=> 2-Oxoglutarate + Ammonia + NADPH + H+ (R00248, EC 1.4.1.3). Catalysed by glutamate dehydrogenase (NAD(P)+): GLUD1.
- L-Glutamate => L-Glutamine. ATP + L-Glutamate + Ammonia <=> ADP + Orthophosphate + L-Glutamine (R00253, EC 6.3.1.2). Catalysed by glutamine synthetase: GLUL (123626908).
- L-Glutamine => Ammonia + L-Glutamate. L-Glutamine + H2O <=> L-Glutamate + Ammonia (R00256, EC 3.5.1.2, 6.3.5.5). Catalysed by glutaminase: GLS2 (123639638), GLS (123643620); carbamoyl-phosphate synthase / aspartate carbamoyltransferase / dihydroorotase: CAD (123636721).
- Ammonia => Carbamoyl phosphate. 2 ATP + Ammonia + CO2 + H2O <=> 2 ADP + Orthophosphate + Carbamoyl phosphate (R00149, EC 6.3.4.16). Catalysed by carbamoyl-phosphate synthase (ammonia): CPS1 (123643910).
- L-Glutamine => Carbamoyl phosphate. 2 ATP + L-Glutamine + HCO3- + H2O <=> 2 ADP + Orthophosphate + L-Glutamate + Carbamoyl phosphate (R00575, EC 6.3.5.5). Catalysed by carbamoyl-phosphate synthase / aspartate carbamoyltransferase / dihydroorotase: CAD.
- 2-Oxoglutaramate => 2-Oxoglutarate. 2-Oxoglutaramate + H2O <=> 2-Oxoglutarate + Ammonia (R00269, EC 3.5.1.3). Catalysed by omega-amidase: NIT2 (123630606).
- L-Glutamine => D-Glucosamine 6-phosphate. L-Glutamine + D-Fructose 6-phosphate <=> L-Glutamate + D-Glucosamine 6-phosphate (R00768, EC 2.6.1.16). Catalysed by glutamine---fructose-6-phosphate transaminase (isomerizing): GFPT2 (123621798), GFPT1 (123637004).
- L-Glutamine => 5-Phosphoribosylamine. 5-Phosphoribosylamine + Diphosphate + L-Glutamate <=> L-Glutamine + 5-Phospho-alpha-D-ribose 1-diphosphate + H2O (R01072, EC 2.4.2.14). Catalysed by amidophosphoribosyltransferase: PPAT (123624097).
- (S)-1-Pyrroline-5-carboxylate <=> L-Glutamate. (S)-1-Pyrroline-5-carboxylate + NAD+ + 2 H2O <=> L-Glutamate + NADH + H+ (R00707, EC 1.2.1.88). Catalysed by 1-pyrroline-5-carboxylate dehydrogenase: ALDH4A1 (123635916).
- (S)-1-Pyrroline-5-carboxylate <=> L-Glutamate. (S)-1-Pyrroline-5-carboxylate + NADP+ + 2 H2O <=> L-Glutamate + NADPH + H+ (R00708, EC 1.2.1.88). Catalysed by 1-pyrroline-5-carboxylate dehydrogenase: ALDH4A1.
- Citrate => beta-Citryl-L-glutamate. ATP + Citrate + L-Glutamate <=> ADP + Orthophosphate + beta-Citryl-L-glutamate (R10677, EC 6.3.1.17). Catalysed by beta-citrylglutamate/N-acetylaspartylglutamate synthase: RIMKLB (123640042).
- L-Alanine <=> Pyruvate. L-Alanine + 2-Oxoglutarate <=> Pyruvate + L-Glutamate (R00258, EC 2.6.1.2). Catalysed by alanine transaminase: GPT2 (123625141), 123634876, GPT (123644848).
- L-Alanine => Pyruvate. L-Alanine + Glyoxylate <=> Pyruvate + Glycine (R00369, EC 2.6.1.44). Catalysed by alanine-glyoxylate transaminase / (R)-3-amino-2-methylpropionate-pyruvate transaminase: AGXT2 (123648239); alanine-glyoxylate transaminase / serine-glyoxylate transaminase / serine-pyruvate transaminase: AGXT (123643951).
- 2-Oxosuccinamate => Oxaloacetate. 2-Oxosuccinamate + H2O <=> Oxaloacetate + Ammonia (R00348, EC 3.5.1.3). Catalysed by omega-amidase: NIT2.
- L-Aspartate <=> Oxaloacetate. L-Aspartate + 2-Oxoglutarate <=> Oxaloacetate + L-Glutamate (R00355, EC 2.6.1.1). Catalysed by aspartate aminotransferase, cytoplasmic: GOT1L1 (123626687), GOT1 (123650153); aspartate aminotransferase, mitochondrial: GOT2 (123625257), 123628641.
- L-Aspartate => Oxaloacetate. L-Aspartate + H2O + Oxygen <=> Oxaloacetate + Ammonia + Hydrogen peroxide (R00357, EC 1.4.3.2). Catalysed by L-amino-acid oxidase: IL4I1 (123623795).
- D-Aspartate => Oxaloacetate. D-Aspartate + H2O + Oxygen <=> Oxaloacetate + Ammonia + Hydrogen peroxide (R00359, EC 1.4.3.1). Catalysed by D-aspartate oxidase: DDO (123633160).
- L-Asparagine => L-Aspartate. L-Asparagine + H2O <=> L-Aspartate + Ammonia (R00485, EC 3.5.1.1). Catalysed by L-asparaginase / beta-aspartyl-peptidase: ASRGL1 (123641314).
- L-Aspartate => N-Acetyl-L-aspartate. Acetyl-CoA + L-Aspartate <=> CoA + N-Acetyl-L-aspartate (R00487, EC 2.3.1.17). Catalysed by aspartate N-acetyltransferase: ASPNAT (123622068).
- N-Acetyl-L-aspartate => L-Aspartate. N-Acetyl-L-aspartate + H2O <=> Acetate + L-Aspartate (R00488, EC 3.5.1.15). Catalysed by aspartoacylase: ASPA (123620650).
- L-Aspartate <=> L-Asparagine. ATP + L-Aspartate + L-Glutamine + H2O <=> AMP + Diphosphate + L-Asparagine + L-Glutamate (R00578, EC 6.3.5.4). Catalysed by asparagine synthase (glutamine-hydrolysing): ASNS (123647622).
- L-Aspartate => N6-(1,2-Dicarboxyethyl)-AMP. GTP + IMP + L-Aspartate <=> GDP + Orthophosphate + N6-(1,2-Dicarboxyethyl)-AMP (R01135, EC 6.3.4.4). Catalysed by adenylosuccinate synthase: ADSS2 (123627557), ADSS1 (123643806).
- N6-(1,2-Dicarboxyethyl)-AMP => Fumarate. N6-(1,2-Dicarboxyethyl)-AMP <=> Fumarate + AMP (R01083, EC 4.3.2.2). Catalysed by adenylosuccinate lyase: ADSL (123640327).
- L-Aspartate => N-Carbamoyl-L-aspartate. Carbamoyl phosphate + L-Aspartate <=> Orthophosphate + N-Carbamoyl-L-aspartate (R01397, EC 2.1.3.2). Catalysed by carbamoyl-phosphate synthase / aspartate carbamoyltransferase / dihydroorotase: CAD.
- L-Aspartate => N-(L-Arginino)succinate. ATP + L-Citrulline + L-Aspartate <=> AMP + Diphosphate + N-(L-Arginino)succinate (R01954, EC 6.3.4.5). Catalysed by argininosuccinate synthase: ASS1 (123646597).
- N-(L-Arginino)succinate => Fumarate. N-(L-Arginino)succinate <=> Fumarate + L-Arginine (R01086, EC 4.3.2.1). Catalysed by argininosuccinate lyase: ASL (123632659).
- N-Acetyl-L-aspartate => N-Acetylaspartylglutamate. ATP + N-Acetyl-L-aspartate + L-Glutamate <=> ADP + Orthophosphate + N-Acetylaspartylglutamate (R10678, EC 6.3.2.41, 6.3.2.42). Catalysed by beta-citrylglutamate/N-acetylaspartylglutamate synthase: RIMKLB; N-acetylaspartylglutamate/N-acetylaspartylglutamylglutamate synthase: RIMKLA (123634283).
- N-Acetylaspartylglutamate => N-Acetyl-L-aspartate. N-Acetylaspartylglutamate + H2O <=> N-Acetyl-L-aspartate + L-Glutamate (R10687, EC 3.4.17.21). Catalysed by glutamate carboxypeptidase II (folate hydrolase 1): FOLH1B (123642235).
- N-Acetylaspartylglutamate => N-Acetylaspartylglutamylglutamate. ATP + N-Acetylaspartylglutamate + L-Glutamate <=> ADP + Orthophosphate + N-Acetylaspartylglutamylglutamate (R10693, EC 6.3.2.42). Catalysed by N-acetylaspartylglutamate/N-acetylaspartylglutamylglutamate synthase: RIMKLA.
- N-Acetylaspartylglutamylglutamate => N-Acetylaspartylglutamate. N-Acetylaspartylglutamylglutamate + H2O <=> N-Acetylaspartylglutamate + L-Glutamate (R10688, EC 3.4.17.21). Catalysed by glutamate carboxypeptidase II (folate hydrolase 1): FOLH1B.

[Modules complete in this genome]
- GABA (gamma-Aminobutyrate) shunt (M00027)
